Target: XP+576354
Organism: Rattus norvegicus (translated from human by orthology)
Evidence: text mining, prediction, high-throughput screens or automatic expansion of pathway diagrams; not curated as such by hand
Identifier: XP_576354

Text-mined or predicted regulation:
Phosphorylation at Tyr376 by Ptk2 [REACH; PMID 30189292, 32331391]; Src [REACH, RLIMS-P; PMID 28584191, 30189292]